Organism: Acer truncatum
Source: MapMan bin assignment (PLAZA 5.0)

Genes assigned to this bin (1):
- Atru.chr12.1309

MapMan bin: RNA processing > messenger ribonucleoparticle (mRNP) export > TREX/THO mRNP trafficking complex > THO subcomplex > component THOC1/HPR1
Identifier: 16.10.1.1.1
Parent bin: RNA processing > messenger ribonucleoparticle (mRNP) export > TREX/THO mRNP trafficking complex > THO subcomplex
